Pathway: Dopaminergic synapse - Sturnira hondurensis
KEGG pathway shon04728
Organism: Sturnira hondurensis (Eukaryotes > Animals > Mammals > Chiroptera)
Projected from a reference pathway through KEGG orthologs, so not all of it need apply to this organism.
Class: Organismal Systems > Nervous system

[Interactions and regulation (reference wiring, genes placed by orthology)]
Dopamine activates DRD2, DRD1, DRD5 and DRD3/DRD4.
DRD2 indirectly inhibits TH.
DRD5 activates GNAQ and GNAL/118996538 [GNAS]/118996540 [GNAS].
GNAL/118996538 [GNAS]/118996540 [GNAS] activates ADCY5.
ADCY5 activates 3',5'-Cyclic AMP.
3',5'-Cyclic AMP activates PRKACA/PRKACB.
PRKACA/PRKACB activates CREB1 group (CREB1, ATF2, ATF4, CREB3L1, CREB3, CREB3L3, CREB3L2, CREB3L4, CREB5, ATF6B), PPP1R1B, CACNA1C/CACNA1D, GRIN2A/GRIN2B and GRIA1 group (GRIA1, GRIA2, GRIA3, GRIA4) by phosphorylation.
PRKACA/PRKACB indirectly activates MAPK12 group (MAPK12, MAPK11, MAPK13, MAPK14, MAPK10, MAPK8, MAPK9).
PRKACA/PRKACB inhibits 118985760 [SCN1A] by phosphorylation.
MAPK12 group activates FOS.
PPP1R1B inhibits PPP1CC/PPP1CA/PPP1CB.
PPP1CC/PPP1CA/PPP1CB inhibits CACNA1C/CACNA1D, GRIN2A/GRIN2B and GRIA1 group by dephosphorylation.
GNAQ activates PLCB4 group (PLCB4, PLCB1, PLCB3, PLCB2).
PLCB4 group activates D-myo-Inositol 1,4,5-trisphosphate and Diacylglycerol.
D-myo-Inositol 1,4,5-trisphosphate activates ITPR1/ITPR2/ITPR3.
Diacylglycerol activates PRKCA/PRKCB/PRKCG.
PRKCA/PRKCB/PRKCG activates FOS.
DRD1 activates GNAQ and GNAL/118996538 [GNAS]/118996540 [GNAS].
DRD1 binds CALY.
DRD2 activates SLC6A3.
DRD2 activates GNAI2 group (GNAI2, GNAI3, GNAI1, GNAO1, GNB1, GNB2, GNB3, GNB4, GNB5, GNG2, GNG3, GNG4, GNG5, GNG7, GNG8, GNG10, GNG11, GNG14, GNG12, GNG13, GNGT1, GNGT2, 119001978 [GNG5], 118980212 [GNG11]) and the complex of ARRB1/ARRB2 + PPP2CA group (PPP2CA, PPP2CB, PPP2R1A, PPP2R1B, PPP2R2A, PPP2R2B, PPP2R2C, PPP2R2D, PPP2R3B, PPP2R3C, PPP2R3A, PPP2R5A, PPP2R5E, PPP2R5C, PPP2R5D, PPP2R5B).
GNAI2 group activates KCNJ3 group (KCNJ3, KCNJ6, KCNJ9, KCNJ5) and PLCB4 group.
GNAI2 group inhibits CACNA1A/CACNA1B, 118985760 [SCN1A] and ADCY5.
DRD3/DRD4 activates GNAI2 group.
Calcium cation activates CALM1 group (CALM1, CALML4, CALM3, CALML6, CALML3, CALM2, 118990028 [CALM], 118999921 [CALM], 119000796 [CALM], 119001010 [CALM]), PRKCA/PRKCB/PRKCG and CREB1 group.
CALM1 group activates PPP3CC/PPP3CA/PPP3CB and CAMK2D group (CAMK2D, CAMK2B, CAMK2A, CAMK2G).
PPP3CC/PPP3CA/PPP3CB inhibits PPP1R1B and CACNA1C/CACNA1D by dephosphorylation.
PPP2CA group inhibits AKT2/AKT1/AKT3 by dephosphorylation.
AKT2/AKT1/AKT3 inhibits GSK3A/GSK3B by phosphorylation.
GSK3A/GSK3B indirectly inhibits GRIN2A/GRIN2B and the complex of KIF5C/KIF5A/KIF5B + GRIA1 group.
GSK3A/GSK3B indirectly activates the complex of CLOCK + BMAL1.

[Genes]
MAOB (118994607): amine oxidase [flavin-containing] B isoform X1 [K00274; EC 1.4.3.4]
MAOA (118994608): amine oxidase [flavin-containing] A [K00274; EC 1.4.3.4]
TH (118988339): tyrosine 3-monooxygenase [K00501; EC 1.14.16.2]
COMT (119001857): catechol O-methyltransferase [K00545; EC 2.1.1.6]
119002613: transmembrane O-methyltransferase homolog isoform X1 [K00545; EC 2.1.1.6]
DDC (118983501): aromatic-L-amino-acid decarboxylase [K01593; EC 4.1.1.28, 4.1.1.105]
CALM1 (118976572): calmodulin-1 [K02183]
118990028: calmodulin-1 [K02183]
CALML4 (118992351): LOW QUALITY PROTEIN: calmodulin-like protein 4 [K02183]
CALM3 (118995942): calmodulin-3 [K02183]
CALML6 (118998106): calmodulin-like protein 6 [K02183]
118999921: calmodulin-alpha-like [K02183]
119000796: calmodulin-A-like [K02183]
CALML3 (119000797): calmodulin-like protein 3 [K02183]
119001010: calmodulin-2/4 [K02183]
CALM2 (119001255): calmodulin-2 [K02183]
CLOCK (118978606): circadian locomoter output cycles protein kaput isoform X1 [K02223; EC 2.3.1.48]
BMAL1 (118989735): aryl hydrocarbon receptor nuclear translocator-like protein 1 [K02296]
PRKCA (119003729): protein kinase C alpha type [K02677; EC 2.7.11.13]
GSK3B (118986594): glycogen synthase kinase-3 beta isoform X1 [K03083; EC 2.7.11.26]
PPP2R1A (118999829): serine/threonine-protein phosphatase 2A 65 kDa regulatory subunit A alpha isoform isoform X1 [K03456]
PPP2R1B (119000517): serine/threonine-protein phosphatase 2A 65 kDa regulatory subunit A beta isoform isoform X1 [K03456]
DRD1 (118994966): D(1A) dopamine receptor [K04144]
DRD2 (119000546): D(2) dopamine receptor [K04145]
DRD3 (118994705): dopamine receptor D3 [K04146]
DRD4 (118982257): dopamine receptor D4 [K04147]
CACNA1A (118984103): voltage-dependent P/Q-type calcium channel subunit alpha-1A isoform X1 [K04344]
PRKACA (118984085): cAMP-dependent protein kinase catalytic subunit alpha [K04345; EC 2.7.11.11]
PRKACB (118997372): cAMP-dependent protein kinase catalytic subunit beta isoform X1 [K04345; EC 2.7.11.11]
GNG14 (118984142): putative guanine nucleotide-binding protein G(I)/G(S)/G(O) subunit gamma-14 isoform X1 [K04347]
GNG12 (118984613): guanine nucleotide-binding protein G(I)/G(S)/G(O) subunit gamma-12 [K04347]
PPP3CC (118975194): serine/threonine-protein phosphatase 2B catalytic subunit gamma isoform isoform X1 [K04348; EC 3.1.3.16]
PPP3CA (118979951): serine/threonine-protein phosphatase 2B catalytic subunit alpha isoform isoform X1 [K04348; EC 3.1.3.16]
PPP3CB (118993481): serine/threonine-protein phosphatase 2B catalytic subunit beta isoform isoform X1 [K04348; EC 3.1.3.16]
PPP2R2A (118981873): serine/threonine-protein phosphatase 2A 55 kDa regulatory subunit B alpha isoform isoform X1 [K04354]
PPP2R2B (118986187): serine/threonine-protein phosphatase 2A 55 kDa regulatory subunit B beta isoform isoform X1 [K04354]
PPP2R2C (118987064): protein phosphatase 2, regulatory subunit B, gamma [K04354]
PPP2R2D (118990570): serine/threonine-protein phosphatase 2A 55 kDa regulatory subunit B delta isoform isoform X1 [K04354]
ATF4 (119002317): cyclic AMP-dependent transcription factor ATF-4 [K04374]
FOS (118976823): proto-oncogene c-Fos [K04379]
PPP2CA (118990083): serine/threonine-protein phosphatase 2A catalytic subunit alpha isoform [K04382; EC 3.1.3.16]
PPP2CB (118993143): serine/threonine-protein phosphatase 2A catalytic subunit beta isoform [K04382; EC 3.1.3.16]
ARRB1 (118981620): beta-arrestin [K04439]
ARRB2 (119001054): beta-arrestin [K04439]
MAPK10 (118976281): mitogen-activated protein kinase 10 isoform X1 [K04440; EC 2.7.11.24]
MAPK8 (118994117): mitogen-activated protein kinase 8 isoform X1 [K04440; EC 2.7.11.24]
MAPK9 (118995102): mitogen-activated protein kinase 9 isoform X1 [K04440; EC 2.7.11.24]
MAPK12 (118988883): mitogen-activated protein kinase 12 [K04441; EC 2.7.11.24]
MAPK11 (118988898): mitogen-activated protein kinase 11 isoform X1 [K04441; EC 2.7.11.24]
MAPK13 (118998971): mitogen-activated protein kinase 13 [K04441; EC 2.7.11.24]
MAPK14 (118998973): mitogen-activated protein kinase 14 isoform X1 [K04441; EC 2.7.11.24]
ATF2 (118985682): cyclic AMP-dependent transcription factor ATF-2 isoform X1 [K04450]
AKT2 (118988089): RAC-beta serine/threonine-protein kinase [K04456; EC 2.7.11.1]
AKT1 (118988441): RAC-alpha serine/threonine-protein kinase [K04456; EC 2.7.11.1]
AKT3 (119003271): RAC-gamma serine/threonine-protein kinase [K04456; EC 2.7.11.1]
CAMK2D (118980016): calcium/calmodulin-dependent protein kinase type II subunit delta isoform X1 [K04515; EC 2.7.11.17]
CAMK2B (118983461): calcium/calmodulin-dependent protein kinase type II subunit beta isoform X1 [K04515; EC 2.7.11.17]
CAMK2A (118986155): calcium/calmodulin-dependent protein kinase type II subunit alpha isoform X1 [K04515; EC 2.7.11.17]
CAMK2G (118993496): calcium/calmodulin-dependent protein kinase type II subunit gamma isoform X1 [K04515; EC 2.7.11.17]
GNAO1 (118983964): guanine nucleotide-binding protein G(o) subunit alpha isoform X1 [K04534]
GNB1 (118998185): guanine nucleotide-binding protein G(I)/G(S)/G(T) subunit beta-1 [K04536]
GNB2 (118992860): guanine nucleotide-binding protein G(I)/G(S)/G(T) subunit beta-2 [K04537]
GNB4 (118995666): guanine nucleotide-binding protein subunit beta-4 [K04538]
GNB5 (118992638): guanine nucleotide-binding protein subunit beta-5 isoform X1 [K04539]
GNG3 (118991623): guanine nucleotide-binding protein G(I)/G(S)/G(O) subunit gamma-3 [K04540]
GNG4 (118980656): guanine nucleotide-binding protein G(I)/G(S)/G(O) subunit gamma-4 [K04541]
GNG5 (118997366): guanine nucleotide-binding protein G(I)/G(S)/G(O) subunit gamma-5 [K04542]
119001978: LOW QUALITY PROTEIN: guanine nucleotide-binding protein G(I)/G(S)/G(O) subunit gamma-5-like [K04542]
GNG7 (118984459): guanine nucleotide-binding protein G(I)/G(S)/G(O) subunit gamma-7 [K04543]
GNG8 (118995956): guanine nucleotide-binding protein G(I)/G(S)/G(O) subunit gamma-8 [K04544]
GNG10 (118979604): guanine nucleotide-binding protein G(I)/G(S)/G(O) subunit gamma-10 [K04545]
118980212: LOW QUALITY PROTEIN: guanine nucleotide-binding protein G(I)/G(S)/G(O) subunit gamma-11-like [K04546]
GNG11 (118987353): guanine nucleotide-binding protein G(I)/G(S)/G(O) subunit gamma-11 [K04546]
GNG13 (118978877): guanine nucleotide-binding protein G(I)/G(S)/G(O) subunit gamma-13 [K04547]
GNGT1 (118987352): guanine nucleotide-binding protein G(T) subunit gamma-T1 [K04548]
GNGT2 (118978071): guanine nucleotide-binding protein G(I)/G(S)/G(O) subunit gamma-T2 [K04549]
GNAI2 (118989455): guanine nucleotide-binding protein G(i) subunit alpha-2 [K04630]
GNAI3 (118990034): guanine nucleotide-binding protein G(i) subunit alpha [K04630]
GNAI1 (119000994): guanine nucleotide-binding protein G(i) subunit alpha-1 [K04630]
118996538: guanine nucleotide-binding protein G(s) subunit alpha-like isoform X1 [K04632]
118996540: neuroendocrine secretory protein 55-like [K04632]
GNAL (119001973): guanine nucleotide-binding protein G(olf) subunit alpha [K04633]
GNAQ (118976055): guanine nucleotide-binding protein G(q) subunit alpha [K04634]
118985760: voltage-gated sodium channel type I alpha [K04833]
CACNA1B (118980179): voltage-dependent N-type calcium channel subunit alpha-1B isoform X1 [K04849]
CACNA1C (118999983): voltage-dependent L-type calcium channel subunit alpha-1C isoform X1 [K04850]
CACNA1D (118983345): voltage-dependent L-type calcium channel subunit alpha-1D isoform X1 [K04851]
ITPR1 (118989408): inositol 1,4,5-trisphosphate receptor type 1 isoform X1 [K04958]
ITPR2 (118978442): inositol 1,4,5-trisphosphate receptor type 2 isoform X1 [K04959]
ITPR3 (118991502): inositol 1,4,5-trisphosphate receptor type 3 [K04960]
KCNJ3 (118974427): G protein-activated inward rectifier potassium channel 1 [K04997]
KCNJ5 (118981486): G protein-activated inward rectifier potassium channel 4 [K04999]
KCNJ6 (118983288): G protein-activated inward rectifier potassium channel 2 [K05000]
KCNJ9 (118996419): G protein-activated inward rectifier potassium channel 3 [K05002]
SLC6A3 (118998658): sodium-dependent dopamine transporter [K05036]
GRIA1 (118986125): glutamate receptor 1 [K05197]
GRIA2 (118995350): glutamate receptor 2 [K05198]
GRIA3 (118974585): glutamate receptor 3 [K05199]
GRIA4 (118988255): glutamate receptor 4 [K05200]
GRIN2A (119002924): glutamate receptor ionotropic, NMDA 2A [K05209]
GRIN2B (118978468): glutamate receptor ionotropic, NMDA 2B [K05210]
DRD5 (118989800): dopamine receptor D5 [K05840]
PLCB4 (118990867): 1-phosphatidylinositol 4,5-bisphosphate phosphodiesterase beta-4 isoform X1 [K05858; EC 3.1.4.11]
PLCB1 (118990869): 1-phosphatidylinositol 4,5-bisphosphate phosphodiesterase beta-1 isoform X1 [K05858; EC 3.1.4.11]
PLCB3 (118991671): 1-phosphatidylinositol 4,5-bisphosphate phosphodiesterase beta-3 [K05858; EC 3.1.4.11]
PLCB2 (118993594): 1-phosphatidylinositol 4,5-bisphosphate phosphodiesterase beta-2 [K05858; EC 3.1.4.11]
CREB1 (118985184): cyclic AMP-responsive element-binding protein 1 isoform X1 [K05870]
PPP1CC (118991095): serine/threonine-protein phosphatase PP1-gamma catalytic subunit [K06269; EC 3.1.3.16]
PPP1CA (118991813): serine/threonine-protein phosphatase PP1-alpha catalytic subunit [K06269; EC 3.1.3.16]
PPP1CB (119001313): serine/threonine-protein phosphatase PP1-beta catalytic subunit [K06269; EC 3.1.3.16]
GNB3 (119002185): guanine nucleotide-binding protein G(I)/G(S)/G(T) subunit beta-3 [K07825]
GNG2 (118992392): guanine nucleotide-binding protein G(I)/G(S)/G(O) subunit gamma-2 [K07826]
ADCY5 (118990736): adenylate cyclase type 5 isoform X1 [K08045; EC 4.6.1.1]
SLC18A1 (118975168): chromaffin granule amine transporter isoform X1 [K08155]
SLC18A2 (118996317): synaptic vesicular amine transporter [K08155]
GSK3A (119000489): glycogen synthase kinase-3 alpha [K08822; EC 2.7.11.26]
CREB5 (118983579): cyclic AMP-responsive element-binding protein 5 [K09047]
CREB3L1 (118974492): cyclic AMP-responsive element-binding protein 3-like protein 1 isoform X1 [K09048]
CREB3 (118979891): cyclic AMP-responsive element-binding protein 3 isoform X1 [K09048]
CREB3L3 (118984506): cyclic AMP-responsive element-binding protein 3-like protein 3 isoform X1 [K09048]
CREB3L2 (118989103): cyclic AMP-responsive element-binding protein 3-like protein 2 [K09048]
CREB3L4 (118990202): cyclic AMP-responsive element-binding protein 3-like protein 4 [K09048]
ATF6B (118991453): cyclic AMP-dependent transcription factor ATF-6 beta isoform X1 [K09049]
KIF5C (118974393): kinesin heavy chain [K10396; EC 5.6.1.3]
KIF5A (118975910): kinesin heavy chain [K10396; EC 5.6.1.3]
KIF5B (118981078): kinesin-1 heavy chain isoform X1 [K10396; EC 5.6.1.3]
PPP2R3B (118974330): serine/threonine-protein phosphatase 2A regulatory subunit B'' subunit beta isoform X1 [K11583]
PPP2R3C (118993935): serine/threonine-protein phosphatase 2A regulatory subunit B'' subunit gamma [K11583]
PPP2R3A (118997544): serine/threonine-protein phosphatase 2A regulatory subunit B'' subunit alpha isoform X1 [K11583]
PPP2R5A (118974181): serine/threonine-protein phosphatase 2A 56 kDa regulatory subunit alpha isoform [K11584]
PPP2R5E (118976816): serine/threonine-protein phosphatase 2A 56 kDa regulatory subunit epsilon isoform isoform X1 [K11584]
PPP2R5C (118976955): serine/threonine-protein phosphatase 2A 56 kDa regulatory subunit gamma isoform isoform X1 [K11584]
PPP2R5D (118991634): serine/threonine-protein phosphatase 2A 56 kDa regulatory subunit delta isoform [K11584]
PPP2R5B (118991697): serine/threonine-protein phosphatase 2A 56 kDa regulatory subunit beta isoform [K11584]
CALY (118990589): neuron-specific vesicular protein calcyon [K15493]
PPP1R1B (118978099): protein phosphatase 1 regulatory subunit 1B [K15494]
PRKCB (119004000): protein kinase C beta type isoform X1 [K19662; EC 2.7.11.13]
PRKCG (118986634): protein kinase C gamma type isoform X1 [K19663; EC 2.7.11.13]
